Pentose phosphate pathway in Rossellomorea marisflavi 151-25

Genome GCF_009806575.1 (Bacilli); 8 of 8 orthologous groups present.

- Zwf, Glucose-6-phosphate dehydrogenase (COG0364; EC 1.1.1.49): D5E69_RS14000 (WP_249931491.1, 498 aa)
  D-glucose 6-phosphate + NADP(+) = 6-phospho-D-glucono-1,5-lactone + NADPH + H(+)
- Pgl, 6-phosphogluconolactonase (COG0363; EC 3.1.1.31): D5E69_RS17235 (WP_159129952.1, 250 aa)
  6-phospho-D-glucono-1,5-lactone + H2O = 6-phospho-D-gluconate + H(+)
- Gnd, 6-phosphogluconate dehydrogenase (COG0362; EC 1.1.1.44): D5E69_RS08875 (WP_048004278.1, 470 aa)
  6-phospho-D-gluconate + NADP(+) = D-ribulose 5-phosphate + CO2 + NADPH
- Rpe, Ribulose-5-phosphate 3-epimerase (COG0036; EC 5.1.3.1): D5E69_RS01850 (WP_048007676.1, 229 aa), D5E69_RS05950 (WP_159129420.1, 224 aa), D5E69_RS09915 (WP_048004524.1, 222 aa)
  D-ribulose 5-phosphate = D-xylulose 5-phosphate
- RpiA, Ribose 5-phosphate isomerase A (COG0120; EC 5.3.1.6): D5E69_RS01880 (WP_200843175.1, 223 aa)
  aldehydo-D-ribose 5-phosphate = D-ribulose 5-phosphate
- RpiB, Ribose 5-phosphate isomerase B (COG0698; EC 5.3.1.6): D5E69_RS20870 (WP_048004860.1, 146 aa)
  aldehydo-D-ribose 5-phosphate = D-ribulose 5-phosphate
- TktA, Transketolase (COG0021; EC 2.2.1.1): D5E69_RS01855 (WP_159129127.1, 667 aa), D5E69_RS10760 (WP_048003940.1, 668 aa)
  D-sedoheptulose 7-phosphate + D-glyceraldehyde 3-phosphate = aldehydo-D-ribose 5-phosphate + D-xylulose 5-phosphate
- TalB, Transaldolase (COG0176; EC 2.2.1.2): D5E69_RS21060 (WP_048004832.1, 213 aa)
  D-sedoheptulose 7-phosphate + D-glyceraldehyde 3-phosphate = D-erythrose 4-phosphate + beta-D-fructose 6-phosphate
